AGORA2 Roseburia intestinalis ERR1022474: Pyrimidine catabolism
Organism: Roseburia intestinalis ERR1022474
12 reactions and 9 genes.

- dCMP + Water + proton <-> dUMP + Ammonium in the cytosol. DCMP Deaminase (EC 3.5.4.12), encoded by ERR1022474.contigs.RAST.CDS.198.
- dUMP + Water -> Deoxyuridine + hydrogenphosphate in the cytosol. 5-Nucleotidase (dUMP) (EC 3.1.3.5, 3.1.3.89), encoded by ERR1022474.contigs.RAST.CDS.2744 or ERR1022474.contigs.RAST.CDS.2754.
- dUTP + Water -> dUMP + proton + Diphosphate in the cytosol. DUTP Diphosphatase (EC 3.6.1.-, 3.6.1.23, 3.6.1.9), encoded by ERR1022474.contigs.RAST.CDS.2575.
- dCMP + Water -> Deoxycytidine + hydrogenphosphate in the cytosol. 5-Nucleotidase (dCMP) (EC 3.1.3.5, 3.1.3.89), encoded by ERR1022474.contigs.RAST.CDS.2744.
- Deoxycytidine + Water + proton -> Deoxyuridine + Ammonium in the cytosol. Deoxycytidine Deaminase (EC 3.5.4.5), encoded by ERR1022474.contigs.RAST.CDS.3225.
- CMP + Water -> Cytidine + hydrogenphosphate in the cytosol. 5-Nucleotidase (CMP) (EC 3.1.3.5, 3.1.3.91), encoded by ERR1022474.contigs.RAST.CDS.2744.
- Cytidine + Water + proton -> Ammonium + Uridine in the cytosol. Cytidine Deaminase (EC 3.5.4.5), encoded by ERR1022474.contigs.RAST.CDS.3225.
- hydrogenphosphate + Uridine <-> alpha-D-Ribose 1-phosphate + uracil in the cytosol. Pyrimidine-Nucleoside Phosphorylase (Uracil) (EC 2.4.2.2, 2.4.2.3), encoded by ERR1022474.contigs.RAST.CDS.3176 or ERR1022474.contigs.RAST.CDS.3353.
- cytosine + alpha-D-Ribose 1-phosphate <-> Cytidine + hydrogenphosphate in the cytosol. pyrimidine nucleoside phosphorylase cytosine (EC 2.4.2.2), encoded by ERR1022474.contigs.RAST.CDS.3176.
- dTMP + Water -> hydrogenphosphate + Thymidine in the cytosol. 5-Nucleotidase (dTMP) (EC 3.1.3.35, 3.1.3.5, 3.1.3.89), encoded by ERR1022474.contigs.RAST.CDS.2744.
- Water + P1,P4-Bis(5-uridyl) tetraphosphate; UppppU <-> 2 proton + UMP + UTP in the cytosol. P1,P4-Bis(5-nucleosyl)-tetraphosphate nucleotidohydrolase (EC 3.6.1.17), encoded by ERR1022474.contigs.RAST.CDS.2708 or ERR1022474.contigs.RAST.CDS.528.
- Water + UMP -> hydrogenphosphate + Uridine in the cytosol. 5-Nucleotidase (UMP) (EC 3.1.3.5), encoded by ERR1022474.contigs.RAST.CDS.2744.

Genes: ERR1022474.contigs.RAST.CDS.3225, ERR1022474.contigs.RAST.CDS.198, ERR1022474.contigs.RAST.CDS.2575, ERR1022474.contigs.RAST.CDS.2744, ERR1022474.contigs.RAST.CDS.2754, ERR1022474.contigs.RAST.CDS.3176, ERR1022474.contigs.RAST.CDS.3353, ERR1022474.contigs.RAST.CDS.2708, ERR1022474.contigs.RAST.CDS.528